A KEGG organism pathway
Organism: Camelus ferus (Wild Bactrian camel) (Eukaryotes > Animals > Mammals > Artiodactyla)
Derived from the reference map by orthology, which does not show that the pathway is active here.

Interactions and regulation (reference wiring, genes placed by orthology):
Triiodothyronine activates the complex of ITGB3 + ITGAV.
The complex of ITGB3 + ITGAV indirectly activates PLCB3 group (PLCB3, PLCB2, PLCB4, PLCB1, PLCD3, PLCD1, PLCD4, PLCE1, PLCG1, PLCG2, PLCZ1) and HRAS/KRAS/NRAS.
HRAS/KRAS/NRAS activates RAF1.
RAF1 activates MAP2K1/MAP2K2 by phosphorylation.
MAP2K1/MAP2K2 activates MAPK1/MAPK3 by phosphorylation.
MAPK1/MAPK3 activates STAT1, TP53, ESR1 and THRB by phosphorylation.
MAPK1/MAPK3 activates ATP1A1 group (ATP1A1, ATP1A2, ATP1A4, ATP1A3, ATP1B1, ATP1B2, ATP1B3, ATP1B4).
PLCB3 group activates D-myo-Inositol 1,4,5-trisphosphate and Diacylglycerol.
Diacylglycerol activates PRKCA/PRKCB/PRKCG.
PRKCA/PRKCB/PRKCG indirectly activates MAPK1/MAPK3.
PRKCA/PRKCB/PRKCG activates SLC9A1 by phosphorylation.
3',5'-Cyclic AMP activates PRKACB/PRKACA.
PRKACB/PRKACA activates MAP2K1/MAP2K2.
The complex of NCOR1 + SIN3A + HDAC2/HDAC1/HDAC3 binds the complex of THRA/THRB + RXRA/RXRB/RXRG.
Triiodothyronine binds THRA/THRB.
Thyroxine activates the complex of ITGB3 + ITGAV.
Calcium cation activates PRKCA/PRKCB/PRKCG.
The complex of KAT2A/KAT2B + NCOA1/NCOA2/NCOA3 + CREBBP/EP300 binds the complex of THRA/THRB + RXRA/RXRB/RXRG.
The complex of MED4 group (MED4, MED12, MED12L, MED13, MED13L, MED14, MED16, MED17, MED24, MED27, MED30) + MED1 + MED4 group binds the complex of THRA/THRB + RXRA/RXRB/RXRG.
Triiodothyronine activates the complex of ITGB3 + ITGAV.
The complex of ITGB3 + ITGAV activates SRC.
SRC activates PIK3CD group (PIK3CD, PIK3CB, PIK3CA, PIK3R2, PIK3R1, 102505690 [PIK3R1_2_3]) by phosphorylation.
PIK3CD group indirectly activates ATP1A1 group.
PIK3CD group activates Phosphatidylinositol-3,4,5-trisphosphate.
PIK3CD group activates THRA.
PIK3CD group indirectly induces expression of RCAN2 and HIF1A.
Phosphatidylinositol-3,4,5-trisphosphate activates AKT2 group (AKT2, AKT3, AKT1, 102519101 [AKT]).
AKT2 group activates MDM2, TBC1D4 and PFKFB2 by phosphorylation.
AKT2 group inhibits GSK3B, TSC2, BAD, FOXO1 and CASP9 by phosphorylation.
TSC2 inhibits RHEB.
RHEB activates MTOR.
GSK3B inhibits CTNNB1 by phosphorylation.
MDM2 inhibits TP53.
HIF1A induces expression of SLC2A1 and PFKP/PFKM/PFKL.
THRB induces expression of CCND1, GATA4, RCAN1, HIF1A, MYC, MYH6/102514829 [MYH6_7], ATP2A2/ATP2A1/ATP2A3, PLN, WNT4 and CTNNB1.
Triiodothyronine binds THRB and THRA.
THRB activates PIK3CD group.
PDPK1 activates AKT2 group.
THRA induces expression of MYH6/102514829 [MYH6_7], ATP2A2/ATP2A1/ATP2A3, PLN, WNT4, CTNNB1, NOTCH1 group (NOTCH1, NOTCH2, NOTCH3, NOTCH4) and BMP4.
Thyroxine binds THRA.
THRA activates ACTB group (ACTB, ACTG1, 102509393 [ACTB_G1], 102516333 [ACTB_G1], 116660822 [ACTB_G1]).

Genes:
WNT4 (102522577): protein Wnt-4 isoform X1 [K00408]
PFKP (102512654): ATP-dependent 6-phosphofructokinase, platelet type isoform X1 [K00850; EC 2.7.1.11]
PFKM (102516507): ATP-dependent 6-phosphofructokinase, muscle type [K00850; EC 2.7.1.11]
PFKL (102517074): LOW QUALITY PROTEIN: ATP-dependent 6-phosphofructokinase, liver type [K00850; EC 2.7.1.11]
PIK3CD (102518643): LOW QUALITY PROTEIN: phosphatidylinositol 4,5-bisphosphate 3-kinase catalytic subunit delta isoform [K00922; EC 2.7.1.153]
PIK3CB (102519994): phosphatidylinositol 4,5-bisphosphate 3-kinase catalytic subunit beta isoform [K00922; EC 2.7.1.153]
PIK3CA (102523502): phosphatidylinositol 4,5-bisphosphate 3-kinase catalytic subunit alpha isoform [K00922; EC 2.7.1.153]
PLCG1 (102524452): 1-phosphatidylinositol 4,5-bisphosphate phosphodiesterase gamma-1 isoform X1 [K01116; EC 3.1.4.11]
ATP1A1 (102509736): LOW QUALITY PROTEIN: sodium/potassium-transporting ATPase subunit alpha-1 [K01539; EC 7.2.2.13]
ATP1A2 (102516053): LOW QUALITY PROTEIN: sodium/potassium-transporting ATPase subunit alpha-2 [K01539; EC 7.2.2.13]
ATP1A4 (102516646): LOW QUALITY PROTEIN: sodium/potassium-transporting ATPase subunit alpha-4 [K01539; EC 7.2.2.13]
ATP1A3 (102517975): sodium/potassium-transporting ATPase subunit alpha-3 isoform X1 [K01539; EC 7.2.2.13]
ATP1B1 (102505216): sodium/potassium-transporting ATPase subunit beta-1 [K01540]
ATP1B2 (102508164): sodium/potassium-transporting ATPase subunit beta-2 [K01540]
ATP1B3 (102517415): sodium/potassium-transporting ATPase subunit beta-3 [K01540]
ATP1B4 (102520577): protein ATP1B4 isoform X3 [K01540]
DIO1 (102518353): type I iodothyronine deiodinase [K01562; EC 1.21.99.4]
CTNNB1 (102508568): catenin beta-1 [K02105]
BAD (102523295): bcl2-associated agonist of cell death isoform X2 [K02158]
NOTCH1 (102515615): LOW QUALITY PROTEIN: neurogenic locus notch homolog protein 1 [K02599]
102505690: phosphoinositide-3-kinase regulatory subunit alpha/beta/delta [K02649]
PIK3R2 (102513205): phosphatidylinositol 3-kinase regulatory subunit beta isoform X1 [K02649]
PIK3R1 (102520923): phosphatidylinositol 3-kinase regulatory subunit alpha isoform X2 [K02649]
PRKCA (102507832): protein kinase C alpha type isoform X1 [K02677; EC 2.7.11.13]
HRAS (102524334): GTPase HRas isoform X1 [K02833]
GSK3B (102504696): glycogen synthase kinase-3 beta isoform X1 [K03083; EC 2.7.11.26]
PRKACB (102506255): cAMP-dependent protein kinase catalytic subunit beta isoform X1 [K04345; EC 2.7.11.11]
PRKACA (102508985): cAMP-dependent protein kinase catalytic subunit alpha [K04345; EC 2.7.11.11]
RAF1 (102517521): RAF proto-oncogene serine/threonine-protein kinase isoform X1 [K04366; EC 2.7.11.1]
MAP2K1 (102515937): dual specificity mitogen-activated protein kinase kinase 1 [K04368; EC 2.7.12.2]
MAP2K2 (102511209): dual specificity mitogen-activated protein kinase kinase 2 isoform X1 [K04369; EC 2.7.12.2]
MAPK1 (102517586): mitogen-activated protein kinase 1 [K04371; EC 2.7.11.24]
MAPK3 (102521659): mitogen-activated protein kinase 3 [K04371; EC 2.7.11.24]
MYC (102511086): myc proto-oncogene protein [K04377]
CASP9 (102519816): caspase-9 isoform X1 [K04399; EC 3.4.22.62]
TP53 (102524476): cellular tumor antigen p53 [K04451]
AKT2 (102503460): RAC-beta serine/threonine-protein kinase isoform X1 [K04456; EC 2.7.11.1]
AKT3 (102515350): RAC-gamma serine/threonine-protein kinase isoform X1 [K04456; EC 2.7.11.1]
102519101: RAC-gamma serine\/threonine-protein kinase-like [K04456; EC 2.7.11.1]
AKT1 (106729149): LOW QUALITY PROTEIN: RAC-alpha serine/threonine-protein kinase [K04456; EC 2.7.11.1]
CREBBP (102505509): CREB-binding protein [K04498; EC 2.3.1.48]
EP300 (102515619): histone acetyltransferase p300 [K04498; EC 2.3.1.48]
CCND1 (102518309): G1/S-specific cyclin-D1 [K04503]
NCOR1 (102518187): nuclear receptor corepressor 1 isoform X1 [K04650]
BMP4 (102509507): bone morphogenetic protein 4 isoform X1 [K04662]
THRA (102515304): thyroid hormone receptor alpha [K05547]
102509393: actin, cytoplasmic 1 [K05692]
ACTB (102514032): actin, cytoplasmic 1 [K05692]
102516333: LOW QUALITY PROTEIN: actin, clone 302 [K05692]
ACTG1 (102519581): actin, cytoplasmic 2 [K05692]
116660822: actin, cytoplasmic 1-like isoform X1 [K05692]
SRC (102520048): proto-oncogene tyrosine-protein kinase Src isoform X1 [K05704; EC 2.7.10.2]
SLC9A1 (102517893): sodium/hydrogen exchanger 1 [K05742]
PLN (102523595): cardiac phospholamban [K05852]
ATP2A2 (102506121): LOW QUALITY PROTEIN: sarcoplasmic/endoplasmic reticulum calcium ATPase 2 [K05853; EC 7.2.2.10]
ATP2A1 (102507440): LOW QUALITY PROTEIN: sarcoplasmic/endoplasmic reticulum calcium ATPase 1 [K05853; EC 7.2.2.10]
ATP2A3 (102513364): sarcoplasmic/endoplasmic reticulum calcium ATPase 3 isoform X1 [K05853; EC 7.2.2.10]
PLCD3 (102506571): 1-phosphatidylinositol 4,5-bisphosphate phosphodiesterase delta-3 isoform X1 [K05857; EC 3.1.4.11]
PLCD1 (102507363): 1-phosphatidylinositol 4,5-bisphosphate phosphodiesterase delta-1 isoform X1 [K05857; EC 3.1.4.11]
PLCD4 (102515536): 1-phosphatidylinositol 4,5-bisphosphate phosphodiesterase delta-4 isoform X1 [K05857; EC 3.1.4.11]
PLCB3 (102505338): 1-phosphatidylinositol 4,5-bisphosphate phosphodiesterase beta-3 isoform X1 [K05858; EC 3.1.4.11]
PLCB2 (102509058): 1-phosphatidylinositol 4,5-bisphosphate phosphodiesterase beta-2 isoform X3 [K05858; EC 3.1.4.11]
PLCB4 (102513431): 1-phosphatidylinositol 4,5-bisphosphate phosphodiesterase beta-4 isoform X1 [K05858; EC 3.1.4.11]
PLCB1 (102513996): 1-phosphatidylinositol 4,5-bisphosphate phosphodiesterase beta-1 isoform X1 [K05858; EC 3.1.4.11]
PLCG2 (102514470): 1-phosphatidylinositol 4,5-bisphosphate phosphodiesterase gamma-2 isoform X1 [K05859; EC 3.1.4.11]
PLCE1 (102519191): LOW QUALITY PROTEIN: 1-phosphatidylinositol 4,5-bisphosphate phosphodiesterase epsilon-1 [K05860; EC 3.1.4.11]
PLCZ1 (102506863): 1-phosphatidylinositol 4,5-bisphosphate phosphodiesterase zeta-1 isoform X1 [K05861; EC 3.1.4.11]
KAT2A (102511960): histone acetyltransferase KAT2A isoform X1 [K06062; EC 2.3.1.48]
KAT2B (102517009): histone acetyltransferase KAT2B isoform X1 [K06062; EC 2.3.1.48]
HDAC2 (102504100): histone deacetylase 2 [K06067; EC 3.5.1.98]
HDAC1 (102508320): histone deacetylase 1 [K06067; EC 3.5.1.98]
PDPK1 (102504617): 3-phosphoinositide-dependent protein kinase 1 isoform X1 [K06276; EC 2.7.11.1]
ITGAV (102508062): integrin alpha-V isoform X2 [K06487]
ITGB3 (102512014): integrin beta-3 isoform X1 [K06493]
MDM2 (102522420): E3 ubiquitin-protein ligase Mdm2 isoform X1 [K06643; EC 2.3.2.27]
FOXO1 (102511562): forkhead box protein O1 isoform X1 [K07201]
MTOR (102510836): serine/threonine-protein kinase mTOR isoform X1 [K07203; EC 2.7.11.1]
TSC2 (102523349): tuberin isoform X1 [K07207]
RHEB (102508479): GTP-binding protein Rheb isoform X1 [K07208]
SLC2A1 (102516476): solute carrier family 2, facilitated glucose transporter member 1 [K07299]
DIO3 (102516992): thyroxine 5-deiodinase [K07754; EC 1.21.99.3]
KRAS (102516372): GTPase KRas isoform X1 [K07827]
NRAS (102509562): GTPase NRas [K07828]
SLC16A10 (102518683): monocarboxylate transporter 10 [K08187]
SLC16A2 (102514804): monocarboxylate transporter 8 [K08231]
HIF1A (102514077): hypoxia-inducible factor 1-alpha isoform X1 [K08268]
THRB (102523463): thyroid hormone receptor beta [K08362]
RXRA (102518674): retinoic acid receptor RXR-alpha isoform X1 [K08524]
RXRB (102517692): retinoic acid receptor RXR-beta isoform X1 [K08525]
RXRG (102517333): retinoic acid receptor RXR-gamma isoform X1 [K08526]
ESR1 (102519728): estrogen receptor isoform X1 [K08550]
SLCO1C1 (102510223): solute carrier organic anion transporter family member 1C1 [K08747]
NCOA1 (102511907): nuclear receptor coactivator 1 isoform X1 [K09101; EC 2.3.1.48]
GATA4 (102523441): LOW QUALITY PROTEIN: transcription factor GATA-4 [K09183]
STAT1 (102509999): signal transducer and activator of transcription 1-alpha/beta isoform X4 [K11220]
NCOA2 (102514348): nuclear receptor coactivator 2 isoform X1 [K11255]
NCOA3 (102516884): nuclear receptor coactivator 3 isoform X1 [K11256; EC 2.3.1.48]
HDAC3 (102511155): histone deacetylase 3 [K11404; EC 3.5.1.98]
SIN3A (102520681): LOW QUALITY PROTEIN: paired amphipathic helix protein Sin3a [K11644]
MED17 (102519410): mediator of RNA polymerase II transcription subunit 17 [K15133]
MED30 (102508052): mediator of RNA polymerase II transcription subunit 30 [K15143]
MED1 (102521773): mediator of RNA polymerase II transcription subunit 1 isoform X1 [K15144]
MED4 (102508137): mediator of RNA polymerase II transcription subunit 4 isoform X1 [K15146]
MED14 (102510413): mediator of RNA polymerase II transcription subunit 14 isoform X1 [K15156]
MED16 (106729324): mediator of RNA polymerase II transcription subunit 16 isoform X1 [K15159]
MED12 (102520546): mediator of RNA polymerase II transcription subunit 12 isoform X1 [K15162]
MED12L (102521827): mediator of RNA polymerase II transcription subunit 12-like protein [K15162]
MED13 (102505169): mediator of RNA polymerase II transcription subunit 13 isoform X1 [K15164]
MED13L (102507979): LOW QUALITY PROTEIN: mediator of RNA polymerase II transcription subunit 13-like [K15164]
MED24 (102513389): mediator of RNA polymerase II transcription subunit 24 isoform X1 [K15167]
MED27 (102522041): mediator of RNA polymerase II transcription subunit 27 isoform X1 [K15170]
MYH6 (102504269): myosin-6 isoform X1 [K17751]
102514829: LOW QUALITY PROTEIN: myosin-7 [K17751]
RCAN1 (102514654): calcipressin-1 [K17901]
TBC1D4 (102523063): TBC1 domain family member 4 isoform X5 [K17902]
RCAN2 (102519674): calcipressin-2 [K17903]
DIO2 (102507259): LOW QUALITY PROTEIN: type II iodothyronine deiodinase [K17904; EC 1.21.99.4]
PFKFB2 (102512261): 6-phosphofructo-2-kinase\/fructose-2, 6-bisphosphatase 2 isoform X1 [K19029; EC 2.7.1.105, 3.1.3.46]
PRKCB (102511859): protein kinase C beta type isoform X1 [K19662; EC 2.7.11.13]
PRKCG (102513516): protein kinase C gamma type [K19663; EC 2.7.11.13]
NOTCH2 (102517418): LOW QUALITY PROTEIN: neurogenic locus notch homolog protein 2 [K20994]
NOTCH3 (102522765): neurogenic locus notch homolog protein 3 [K20995]
NOTCH4 (102507311): neurogenic locus notch homolog protein 4 isoform X1 [K20996]

Name of this pathway: Thyroid hormone signaling pathway - Camelus ferus (Wild Bactrian camel)
KEGG pathway cfr04919
Class: Organismal Systems > Endocrine system

The thyroid hormones (THs) are important regulators of growth, development and metabolism. The action of TH is mainly mediated by T3 (3,5,3'-triiodo-L-thyronine). Thyroid hormones, L-thyroxine (T4) and T3 enter the cell through transporter proteins. Although the major form of TH in the blood is T4, it is converted to the more active hormone T3 within cells. T3 binds to nuclear thyroid hormone receptors (TRs), which functions as a ligand-dependent transcription factor and controls the expression of target genes (genomic action). Nongenomic mechanisms of action is initiated at the integrin receptor. The plasma membrane alpha(v)beta(3)-integrin has distinct binding sites for T3 and T4. One binding site binds only T3 and activates the phosphatidylinositol 3-kinase (PI3K) pathway. The other binding site binds both T3 and T4 and activates the ERK1/2 MAP kinase pathway.
